Cell cycle organisation > organellar DNA replication > DNA gyrase complex > subunit A
Trifolium pratense, MapMan bin assignment (PLAZA 5.0)

Identifier: 13.5.3.1
Parent bin: Cell cycle organisation > organellar DNA replication > DNA gyrase complex

Genes assigned to this bin (1):
- TPR.G36949
